D-alanine biosynthesis in Flavobacterium sediminis

Class: Amino-acid biosynthesis. Proteins placed by automatic annotation (unreviewed entries).

Sub-pathway: D-alanine from L-alanine
Step 1 of 1: alanine racemase (EC 5.1.1.1). Genes: DI487_05815 (A0A2U8QUA0)
  L-alanine = D-alanine [RHEA:20249]
